A KEGG organism pathway
Organism: Leucobacter muris (Prokaryotes > Bacteria > Actinomycetota > Leucobacter)
Projected from a reference pathway through KEGG orthologs, so not all of it need apply to this organism.
Only part of this genome's gene assignments is listed here.

## Reactions
  L-Tyrosine <=> 3-(4-Hydroxyphenyl)pyruvate. L-Tyrosine + 2-Oxoglutarate <=> 3-(4-Hydroxyphenyl)pyruvate + L-Glutamate (R00734, EC 2.6.1.1, 2.6.1.9). Catalysed by aspartate aminotransferase: Leucomu_01430; histidinol-phosphate aminotransferase: hisC (Leucomu_00630), Leucomu_05340, Leucomu_14885.

This pathway is Novobiocin biosynthesis - Leucobacter muris.
KEGG pathway leu00401
Class: Metabolism > Biosynthesis of other secondary metabolites
